Protein biosynthesis > organelle machinery > plastidial ribosome
Miscanthus sinensis, MapMan bin assignment (PLAZA 5.0)

Identifier: 17.7.2
Parent bin: Protein biosynthesis > organelle machinery
Child terms with annotated genes: Protein biosynthesis > organelle machinery > plastidial ribosome > large ribosomal subunit proteome (55); Protein biosynthesis > organelle machinery > plastidial ribosome > small ribosomal subunit proteome (36); Protein biosynthesis > organelle machinery > plastidial ribosome > plastidial ribosome-associated proteins (12)

Protein biosynthesis > organelle machinery > plastidial ribosome > large ribosomal subunit proteome (55):
Misin01G019700, Misin01G031900, Misin01G220700, Misin01G353300, Misin01G391900, Misin01G406200, Misin01G433100, Misin01G503400, Misin01G505300, Misin02G002400, Misin02G018400, Misin02G351600, Misin02G387700, Misin02G402700, Misin02G434500, Misin02G495600, Misin03G073900, Misin03G109500, Misin04G323700, Misin05G130100, Misin05G201600, Misin05G226000, Misin05G266700, Misin05G409100, Misin06G112900,
Misin06G208600, Misin06G258000, Misin06G262400, Misin06G376200, Misin07G033100, Misin07G112200, Misin07G308200, Misin07G429500, Misin07G475200, Misin07G531000, Misin08G111700, Misin08G226700, Misin08G303400, Misin08G315200, Misin10G163900, Misin16G127700, Misin16G189500, Misin17G027000, Misin17G127600, Misin18G204100, Misin18G234200, Misin19G201200, Misin19G268100, MisinT285300, MisinT290100,
MisinT390300, MisinT396500, MisinT420000, MisinT421600, MisinT494000

Protein biosynthesis > organelle machinery > plastidial ribosome > small ribosomal subunit proteome (36):
- Misin09G112900
- Misin16G012400
- Misin01G255800
- Misin01G256100
- Misin02G054400
- Misin06G215500
- Misin06G079200
- Misin09G032400
- Misin05G095500
- Misin07G069400
- Misin11G097500
- Misin12G107000
- Misin02G100700
- Misin01G113300
- Misin01G455900
- Misin02G363800
- MisinT186800
- Misin08G225800
- Misin03G069300
- Misin04G142300
- Misin11G267500
- Misin13G014900
- Misin07G187800
- Misin05G370200
- Misin06G362300
- MisinT160200
- Misin02G444700
- Misin13G014400
- Misin01G373700
- Misin01G172600
- Misin01G010400
- Misin05G216700
- Misin19G208900
- Misin15G075700
- Misin02G163800
- Misin01G071000

Protein biosynthesis > organelle machinery > plastidial ribosome > plastidial ribosome-associated proteins (12):
- Misin18G027600
- Misin07G403400
- Misin07G511100
- Misin17G148400
- Misin19G026000
- Misin12G051800
- Misin08G290100
- Misin16G161300
- Misin08G199400
- Misin11G043300
- Misin16G026800
- Misin17G131100
